# DNA damage response > homologous recombination repair (HR) > Smc5-Smc6 complex > NSE1-NSE3-NSE4 subcomplex > component NSE3

Organism: Panicum hallii
Source: MapMan bin assignment (PLAZA 5.0)

Genes assigned to this bin (1):
- Pahal.2G026300

Identifier: 14.3.6.2.3
Parent bin: DNA damage response > homologous recombination repair (HR) > Smc5-Smc6 complex > NSE1-NSE3-NSE4 subcomplex
